Trehalose biosynthesis in Martinezella jaguaris

Class: Glycan biosynthesis. Proteins placed by automatic annotation (unreviewed entries).

Member: alpha,alpha-trehalose-phosphate synthase (UDP-forming) (EC 2.4.1.15). Genes: otsA (CCGE525_02705, A0A387FPL8)
  D-glucose 6-phosphate + UDP-alpha-D-glucose = alpha,alpha-trehalose 6-phosphate + UDP + H(+) [RHEA:18889]
Member: trehalose-phosphatase (EC 3.1.3.12). Genes: otsB (CCGE525_02710, A0A387FRF8)
  alpha,alpha-trehalose 6-phosphate + H2O = alpha,alpha-trehalose + phosphate [RHEA:23420]
